Organism: Aquilegia oxysepala
Source: MapMan bin assignment (PLAZA 5.0)

Nucleoporin (1):
Aqoxy7G01805

Nucleoporin (1):
Aqoxy1G01362

Nucleoporin (2):
Aqoxy1G00609, Aqoxy2G00627

MapMan bin: Protein translocation > nucleus > nucleocytoplasmic transport > nuclear pore complex (NPC) > nuclear basket
Identifier: 23.5.1.1.5
Parent bin: Protein translocation > nucleus > nucleocytoplasmic transport > nuclear pore complex (NPC)
Child terms with annotated genes: Protein translocation > nucleus > nucleocytoplasmic transport > nuclear pore complex (NPC) > nuclear basket > nucleoporin (NUP50) (1); Protein translocation > nucleus > nucleocytoplasmic transport > nuclear pore complex (NPC) > nuclear basket > nucleoporin (NUA) (1); Protein translocation > nucleus > nucleocytoplasmic transport > nuclear pore complex (NPC) > nuclear basket > nucleoporin (NUP1/NUP136) (2)
